# Mapk7
Organism: Rattus norvegicus (translated from human by orthology)
Identifier: P0C865
Protein name: Mitogen-activated protein kinase 7

Regulation collected from pathway and interaction resources:
1. Phosphorylation at Thr219 by Map2k5 [HPRD, NCI-PID, PhosphoSite, REACH, Reactome, SIGNOR, Sparser, phosphoELM; PMID 11544482, 12011113, 15917464, 20667468, 25861671, 29416689, 29483645, 32023850, 34404896]
2. Phosphorylation at Tyr221 by Map2k5 [HPRD, NCI-PID, PhosphoSite, REACH, Reactome, SIGNOR, phosphoELM; PMID 11544482, 12011113, 15917464, 20667468, 29483645, 32023850, 34404896]; Braf [SIGNOR; PMID 29483645]; A6IGM0 [SIGNOR; PMID 12042304]